One subsystem of EMBL GEMs Lactobacillus odoratitofui DSM 19909 JCM 15043, a genome-scale metabolic model of Lactobacillus odoratitofui DSM 19909 JCM 15043: 88 reactions and 9 genes.
The model file names no subsystems; reactions are grouped by the subsystem or pathway that their identifiers have in BiGG, VMH, KEGG or MetaCyc, so a group may be only a fragment of its pathway.

1. 2-acyl-glycerophospho-ethanolamine acyltransferase (n-C16:0), EC 2.3.1.40
   2-Acyl-sn-glycero-3-phosphoethanolamine (n-C16:0) + ATP + Hexadecanoate (n-C16:0) => AMP + Phosphatidylethanolamine (dihexadecanoyl, n-C16:0) + Diphosphate  (cytosol)

2. 2-acyl-glycerophospho-ethanolamine acyltransferase (n-C18:1)
   2-Acyl-sn-glycero-3-phosphoethanolamine (n-C18:1) + ATP + Octadecenoate (n-C18:1) => AMP + Phosphatidylethanolamine (dioctadec-11-enoyl, n-C18:1) + Diphosphate  (cytosol)

3. Acyl-(acyl carrier protein):phosphate acyltransferase (C12:0)
   Dodecanoyl-ACP (n-C12:0ACP) + H+ + Phosphate => Acyl carrier protein + Dodecanoly-phosphate (n-C12:0)  (cytosol)
   Genes: WP_054700055.1

4. Acyl-phosphate:glycerol-3-phosphate acyltransferase (C12:0)
   Dodecanoly-phosphate (n-C12:0) + Glycerol 3-phosphate => 1-dodecanoyl-sn-glycerol 3-phosphate + H+ + Phosphate  (cytosol)
   Genes: WP_056947898.1

5. 1-tetradecanoyl-sn-glycerol 3-phosphate O-acyltransferase (n-C12:0), EC 2.3.1.51
   1-dodecanoyl-sn-glycerol 3-phosphate + Dodecanoyl-ACP (n-C12:0ACP) => Acyl carrier protein + 1,2-didodecanoyl-sn-glycerol 3-phosphate  (cytosol)

6. CDP-diacylglycerol synthetase (n-C12:0), EC 2.7.7.41
   CTP + H+ + 1,2-didodecanoyl-sn-glycerol 3-phosphate => CDP-1,2-didodecanoylglycerol + Diphosphate  (cytosol)
   Genes: WP_054701407.1

7. Phosphatidylglycerol synthase (n-C12:0), EC 2.7.8.5
   CDP-1,2-didodecanoylglycerol + Glycerol 3-phosphate => CMP + H+ + Phosphatidylglycerophosphate (didodecanoyl, n-C12:0)  (cytosol)

8. Phosphatidylserine syntase (n-C12:0), EC 2.7.8.8
   CDP-1,2-didodecanoylglycerol + L-Serine => CMP + H+ + Phosphatidylserine (didodecanoyl, n-C12:0)  (cytosol)

9. Phosphatidylserine decarboxylase (n-C12:0), EC 4.1.1.65
   H+ + Phosphatidylserine (didodecanoyl, n-C12:0) => CO2 + Phosphatidylethanolamine (didodecanoyl, n-C12:0)  (cytosol)

10. Acyl-(acyl carrier protein):phosphate acyltransferase (C14:0)
   H+ + Myristoyl-ACP (n-C14:0ACP) + Phosphate => Acyl carrier protein + Tetradecanoyl-phosphate (n-C14:0)  (cytosol)
   Genes: WP_054700055.1

11. Acyl-phosphate:glycerol-3-phosphate acyltransferase (C14:0)
   Glycerol 3-phosphate + Tetradecanoyl-phosphate (n-C14:0) => 1-tetradecanoyl-sn-glycerol 3-phosphate + H+ + Phosphate  (cytosol)
   Genes: WP_056947898.1

12. 1-tetradecanoyl-sn-glycerol 3-phosphate O-acyltransferase (n-C14:0), EC 2.3.1.51
   1-tetradecanoyl-sn-glycerol 3-phosphate + Myristoyl-ACP (n-C14:0ACP) => Acyl carrier protein + 1,2-ditetradecanoyl-sn-glycerol 3-phosphate  (cytosol)

13. CDP-diacylglycerol synthetase (n-C14:0), EC 2.7.7.41
   CTP + H+ + 1,2-ditetradecanoyl-sn-glycerol 3-phosphate => CDP-1,2-ditetradecanoylglycerol + Diphosphate  (cytosol)
   Genes: WP_054701407.1

14. CDP-Diacylglycerol pyrophostatase (n-C14:0), EC 3.6.1.26
   CDP-1,2-ditetradecanoylglycerol + H2O => CMP + 2 H+ + 1,2-ditetradecanoyl-sn-glycerol 3-phosphate  (cytosol)

15. Phosphatidylserine syntase (n-C14:0)
   CDP-1,2-ditetradecanoylglycerol + L-Serine => CMP + H+ + Phosphatidylserine (ditetradecanoyl, n-C14:0)  (cytosol)

16. Phosphatidylserine decarboxylase (n-C14:0)
   H+ + Phosphatidylserine (ditetradecanoyl, n-C14:0) => CO2 + Phosphatidylethanolamine (ditetradecanoyl, n-C14:0)  (cytosol)

17. Acyl-(acyl carrier protein):phosphate acyltransferase (C14:1)
   H+ + Phosphate + Cis-tetradec-7-enoyl-[acyl-carrier protein] (n-C14:1) => Acyl carrier protein + Tetradecanoyl-phosphate (n-C14:1)  (cytosol)
   Genes: WP_054700055.1

18. Acylphosphatase (C14:1)
   H2O + Tetradecanoyl-phosphate (n-C14:1) => 2 H+ + Phosphate + Tetradecenoate (n-C14:1)  (cytosol)

19. 2-acyl-glycerophospho-ethanolamine acyltransferase (n-C14:1)
   2-Acyl-sn-glycero-3-phosphoethanolamine (n-C14:1) + ATP + Tetradecenoate (n-C14:1) => AMP + Phosphatidylethanolamine (ditetradec-7-enoyl, n-C14:1) + Diphosphate  (cytosol)

20. Acyl-(acyl carrier protein):phosphate acyltransferase (C16:0)
   H+ + Palmitoyl-ACP (n-C16:0ACP) + Phosphate => Acyl carrier protein + Hexadecanoyl-phosphate (n-C16:0)  (cytosol)
   Genes: WP_054700055.1

21. Acyl-phosphate:glycerol-3-phosphate acyltransferase (C16:0)
   Glycerol 3-phosphate + Hexadecanoyl-phosphate (n-C16:0) => 1-hexadecanoyl-sn-glycerol 3-phosphate + H+ + Phosphate  (cytosol)
   Genes: WP_056947898.1

22. 1-hexadecanoyl-sn-glycerol 3-phosphate O-acyltransferase (n-C16:0), EC 2.3.1.51
   1-hexadecanoyl-sn-glycerol 3-phosphate + Palmitoyl-ACP (n-C16:0ACP) => Acyl carrier protein + 1,2-dihexadecanoyl-sn-glycerol 3-phosphate  (cytosol)

23. CDP-diacylglycerol synthetase (n-C16:0), EC 2.7.7.41
   CTP + H+ + 1,2-dihexadecanoyl-sn-glycerol 3-phosphate => CDP-1,2-dihexadecanoylglycerol + Diphosphate  (cytosol)
   Genes: WP_054701407.1

24. CDPPT160
   CDP-1,2-dihexadecanoylglycerol + Myo-Inositol => CMP + H+ + Phosphatidyl 1D myo inositol  (cytosol)

25. Acyl-(acyl carrier protein):phosphate acyltransferase (C16:1)
   H+ + Cis-hexadec-9-enoyl-[acyl-carrier protein] (n-C16:1) + Phosphate => Acyl carrier protein + Hexadecanoyl-phosphate (n-C16:1)  (cytosol)
   Genes: WP_054700055.1

26. Acyl-phosphate:glycerol-3-phosphate acyltransferase (C16:1)
   Glycerol 3-phosphate + Hexadecanoyl-phosphate (n-C16:1) => 1-hexadec-9-enoyl-sn-glycerol 3-phosphate + H+ + Phosphate  (cytosol)
   Genes: WP_056947898.1

27. 1-hexadec-7-enoyl-sn-glycerol 3-phosphate O-acyltransferase (n-C16:1), EC 2.3.1.51
   1-hexadec-9-enoyl-sn-glycerol 3-phosphate + Cis-hexadec-9-enoyl-[acyl-carrier protein] (n-C16:1) => Acyl carrier protein + 1,2-dihexadec-9-enoyl-sn-glycerol 3-phosphate  (cytosol)

28. CDP-diacylglycerol synthetase (n-C16:1), EC 2.7.7.41
   CTP + H+ + 1,2-dihexadec-9-enoyl-sn-glycerol 3-phosphate => CDP-1,2-dihexadec-9-enoylglycerol + Diphosphate  (cytosol)
   Genes: WP_054701407.1

29. Phosphatidylglycerol synthase (n-C16:1), EC 2.7.8.5
   CDP-1,2-dihexadec-9-enoylglycerol + Glycerol 3-phosphate => CMP + H+ + Phosphatidylglycerophosphate (dihexadec-9-enoyl, n-C16:1)  (cytosol)

30. Phosphatidylserine syntase (n-C16:1), EC 2.7.8.8
   CDP-1,2-dihexadec-9-enoylglycerol + L-Serine => CMP + H+ + Phosphatidylserine (dihexadec-9-enoyl, n-C16:1)  (cytosol)

31. Phosphatidylserine decarboxylase (n-C16:1), EC 4.1.1.65
   H+ + Phosphatidylserine (dihexadec-9-enoyl, n-C16:1) => CO2 + Phosphatidylethanolamine (dihexadec-9enoyl, n-C16:1)  (cytosol)

32. Acyl-(acyl carrier protein):phosphate acyltransferase (C18:0)
   H+ + Octadecanoyl-ACP (n-C18:0ACP) + Phosphate => Acyl carrier protein + Octadecanoyl-phosphate (n-C18:0)  (cytosol)
   Genes: WP_054700055.1

33. Acyl-phosphate:glycerol-3-phosphate acyltransferase (C18:0)
   Glycerol 3-phosphate + Octadecanoyl-phosphate (n-C18:0) => 1-octadecanoyl-sn-glycerol 3-phosphate + H+ + Phosphate  (cytosol)
   Genes: WP_056947898.1

34. 1-octadecanoyl-sn-glycerol 3-phosphate O-acyltransferase (n-C18:0), EC 2.3.1.51
   1-octadecanoyl-sn-glycerol 3-phosphate + Octadecanoyl-ACP (n-C18:0ACP) => Acyl carrier protein + 1,2-dioctadecanoyl-sn-glycerol 3-phosphate  (cytosol)

35. CDP-diacylglycerol synthetase (n-C18:0), EC 2.7.7.41
   CTP + H+ + 1,2-dioctadecanoyl-sn-glycerol 3-phosphate => CDP-1,2-dioctadecanoylglycerol + Diphosphate  (cytosol)
   Genes: WP_054701407.1

36. Phosphatidylglycerol synthase (n-C18:0), EC 2.7.8.5
   CDP-1,2-dioctadecanoylglycerol + Glycerol 3-phosphate => CMP + H+ + Phosphatidylglycerophosphate (dioctadecanoyl, n-C18:0)  (cytosol)

37. Phosphatidylserine syntase (n-C18:0), EC 2.7.8.8
   CDP-1,2-dioctadecanoylglycerol + L-Serine => CMP + H+ + Phosphatidylserine (dioctadecanoyl, n-C18:0)  (cytosol)

38. Phosphatidylserine decarboxylase (n-C18:0), EC 4.1.1.65
   H+ + Phosphatidylserine (dioctadecanoyl, n-C18:0) => CO2 + Phosphatidylethanolamine (dioctadecanoyl, n-C18:0)  (cytosol)

39. Acyl-(acyl carrier protein):phosphate acyltransferase (C18:1)
   H+ + Cis-octadec-11-enoyl-[acyl-carrier protein] (n-C18:1) + Phosphate => Acyl carrier protein + Octadecanoyl-phosphate (n-C18:1)  (cytosol)
   Genes: WP_054700055.1

40. Acyl-phosphate:glycerol-3-phosphate acyltransferase (C18:1)
   Glycerol 3-phosphate + Octadecanoyl-phosphate (n-C18:1) => 1-octadec-11-enoyl-sn-glycerol 3-phosphate + H+ + Phosphate  (cytosol)
   Genes: WP_056947898.1

41. 1-octadec-7-enoyl-sn-glycerol 3-phosphate O-acyltransferase (n-C18:1), EC 2.3.1.51
   1-octadec-11-enoyl-sn-glycerol 3-phosphate + Cis-octadec-11-enoyl-[acyl-carrier protein] (n-C18:1) => Acyl carrier protein + 1,2-dioctadec-11-enoyl-sn-glycerol 3-phosphate  (cytosol)

42. Aldose reductase (acetol)
   Acetol + H+ + NADH => (R)-Propane-1,2-diol + NAD+  (cytosol)
   Genes: WP_054699475.1

43. Diacylglycerol kinase (n-C12:0)
   1,2-Diacyl-sn-glycerol (didodecanoyl, n-C12:0) + ATP => ADP + H+ + 1,2-didodecanoyl-sn-glycerol 3-phosphate  (cytosol)
   Genes: WP_054700999.1 or WP_056948975.1

44. Diacylglycerol kinase (n-C14:1)
   1,2-Diacyl-sn-glycerol (ditetradec-7-enoyl, n-C14:1) + ATP => ADP + H+ + 1,2-ditetradec-7-enoyl-sn-glycerol 3-phosphate  (cytosol)
   Genes: WP_056948975.1

45. Diacylglycerol kinase (n-C16:0), EC 2.7.1.107
   1,2-Diacyl-sn-glycerol (dihexadecanoyl, n-C16:0) + ATP => ADP + H+ + 1,2-dihexadecanoyl-sn-glycerol 3-phosphate  (cytosol)
   Genes: WP_054700999.1 or WP_056948975.1

46. Diacylglycerol kinase (n-C16:1)
   1,2-Diacyl-sn-glycerol (dihexadec-9-enoyl, n-C16:1) + ATP => ADP + H+ + 1,2-dihexadec-9-enoyl-sn-glycerol 3-phosphate  (cytosol)
   Genes: WP_054700999.1 or WP_056948975.1

47. Diacylglycerol kinase (n-C18:0)
   1,2-Diacyl-sn-glycerol (dioctadecanoyl, n-C18:0) + ATP => ADP + H+ + 1,2-dioctadecanoyl-sn-glycerol 3-phosphate  (cytosol)
   Genes: WP_054700999.1 or WP_056948975.1

48. Diacylglycerol kinase (n-C18:1)
   1,2-Diacyl-sn-glycerol (dioctadec-11-enoyl, n-C18:1) + ATP => ADP + H+ + 1,2-dioctadec-11-enoyl-sn-glycerol 3-phosphate  (cytosol)
   Genes: WP_054700999.1 or WP_056948975.1

49. Lysophospholipase L2 (2-acylglycerophosphoethanolamine, n-C12:0)
   2-Acyl-sn-glycero-3-phosphoethanolamine (n-C12:0) + H2O => Dodecanoate (n-C12:0) + Sn-Glycero-3-phosphoethanolamine + H+  (cytosol)

50. Glycerophosphodiester phosphodiesterase (Glycerophosphoethanolamine), EC 3.1.4.46
   Sn-Glycero-3-phosphoethanolamine + H2O => Ethanolamine + Glycerol 3-phosphate + H+  (cytosol)
   Genes: WP_054699471.1 or WP_056947670.1

51. Glycerol-3-phosphate acyltransferase (C12:0), EC 2.3.1.15
   Dodecanoyl-ACP (n-C12:0ACP) + Glycerol 3-phosphate => 1-dodecanoyl-sn-glycerol 3-phosphate + Acyl carrier protein  (cytosol)
   Genes: WP_054700055.1

52. Glycerol-3-phosphate acyltransferase (C14:0), EC 2.3.1.15
   Glycerol 3-phosphate + Myristoyl-ACP (n-C14:0ACP) => 1-tetradecanoyl-sn-glycerol 3-phosphate + Acyl carrier protein  (cytosol)
   Genes: WP_054700055.1

53. Glycerol-3-phosphate acyltransferase (C16:0), EC 2.3.1.15
   Glycerol 3-phosphate + Palmitoyl-ACP (n-C16:0ACP) => 1-hexadecanoyl-sn-glycerol 3-phosphate + Acyl carrier protein  (cytosol)
   Genes: WP_054700055.1

54. Glycerol-3-phosphate acyltransferase (C16:1), EC 2.3.1.15
   Glycerol 3-phosphate + Cis-hexadec-9-enoyl-[acyl-carrier protein] (n-C16:1) => 1-hexadec-9-enoyl-sn-glycerol 3-phosphate + Acyl carrier protein  (cytosol)
   Genes: WP_054700055.1

55. Glycerol-3-phosphate acyltransferase (C18:0), EC 2.3.1.15
   Glycerol 3-phosphate + Octadecanoyl-ACP (n-C18:0ACP) => 1-octadecanoyl-sn-glycerol 3-phosphate + Acyl carrier protein  (cytosol)
   Genes: WP_054700055.1

56. Glycerol-3-phosphate acyltransferase (C18:1), EC 2.3.1.15
   Glycerol 3-phosphate + Cis-octadec-11-enoyl-[acyl-carrier protein] (n-C18:1) => 1-octadec-11-enoyl-sn-glycerol 3-phosphate + Acyl carrier protein  (cytosol)
   Genes: WP_054700055.1

57. Glycerol-3-phosphate dehydrogenase (NAD), EC 1.1.1.94
   Glycerol 3-phosphate + NAD+ <=> Dihydroxyacetone phosphate + H+ + NADH  (cytosol)
   Genes: WP_056946162.1

58. Lysophospholipase L2 (2-acylglycerophosphoethanolamine, n-C14:0)
   2-Acyl-sn-glycero-3-phosphoethanolamine (n-C14:0) + H2O => Sn-Glycero-3-phosphoethanolamine + H+ + Tetradecanoate (n-C14:0)  (cytosol)

59. Lysophospholipase L2 (2-acylglycerophosphoethanolamine, n-C16:1)
   2-Acyl-sn-glycero-3-phosphoethanolamine (n-C16:1) + H2O => Sn-Glycero-3-phosphoethanolamine + H+ + Hexadecenoate (n-C16:1)  (cytosol)

60. Lysophospholipase L2 (2-acylglycerophosphoethanolamine, n-C18:0), EC 3.1.1.5
   2-Acyl-sn-glycero-3-phosphoethanolamine (n-C18:0) + H2O => Sn-Glycero-3-phosphoethanolamine + H+ + Octadecanoate (n-C18:0)  (cytosol)

61. Lysophospholipase L2 (2-acylglycerophosphoglycerol, n-C12:0)
   2-Acyl-sn-glycero-3-phosphoglycerol (n-C12:0) + H2O => Dodecanoate (n-C12:0) + Glycerophosphoglycerol + H+  (cytosol)

62. Glycerophosphodiester phosphodiesterase (Glycerophosphoglycerol), EC 3.1.4.46
   Glycerophosphoglycerol + H2O => Glycerol + Glycerol 3-phosphate + H+  (cytosol)
   Genes: WP_054699471.1 or WP_056947670.1

63. Lysophospholipase L2 (2-acylglycerophosphoglycerol, n-C16:1)
   2-Acyl-sn-glycero-3-phosphoglycerol (n-C16:1) + H2O => Glycerophosphoglycerol + H+ + Hexadecenoate (n-C16:1)  (cytosol)

64. Lysophospholipase L2 (2-acylglycerophosphoglycerol, n-C18:0)
   2-Acyl-sn-glycero-3-phosphoglycerol (n-C18:0) + H2O => Glycerophosphoglycerol + H+ + Octadecanoate (n-C18:0)  (cytosol)

65. Phosphatidate phosphatase (periplasmic, n-C12:0)
   H2O + 1,2-didodecanoyl-sn-glycerol 3-phosphate => 1,2-Diacyl-sn-glycerol (didodecanoyl, n-C12:0) + Phosphate  (periplasm)

66. Phosphatidate phosphatase (periplasmic, n-C14:1)
   H2O + 1,2-ditetradec-7-enoyl-sn-glycerol 3-phosphate => 1,2-Diacyl-sn-glycerol (ditetradec-7-enoyl, n-C14:1) + Phosphate  (periplasm)

67. Phosphatidate phosphatase (periplasmic, n-C16:1)
   H2O + 1,2-dihexadec-9-enoyl-sn-glycerol 3-phosphate => 1,2-Diacyl-sn-glycerol (dihexadec-9-enoyl, n-C16:1) + Phosphate  (periplasm)

68. Phosphatidate phosphatase (periplasmic, n-C18:0)
   H2O + 1,2-dioctadecanoyl-sn-glycerol 3-phosphate => 1,2-Diacyl-sn-glycerol (dioctadecanoyl, n-C18:0) + Phosphate  (periplasm)

69. Phosphatidate phosphatase (periplasmic, n-C18:1)
   H2O + 1,2-dioctadec-11-enoyl-sn-glycerol 3-phosphate => 1,2-Diacyl-sn-glycerol (dioctadec-11-enoyl, n-C18:1) + Phosphate  (periplasm)

70. Phosphatidylglycerol phosphate phosphatase (periplasm, n-C14:0), EC 3.1.3.27
   H2O + Phosphatidylglycerophosphate (didodecanoyl, n-C12:0) => Phosphatidylglycerol (didodecanoyl, n-C12:0) + Phosphate  (periplasm)

71. Phospholipase A1 (phosphatidylglycerol, n-C12:0) (periplasm)
   H2O + Phosphatidylglycerol (didodecanoyl, n-C12:0) => 2-Acyl-sn-glycero-3-phosphoglycerol (n-C12:0) + Dodecanoate (n-C12:0) + H+  (periplasm)

72. Phosphatidylglycerol phosphate phosphatase (periplasm, n-C16:1), EC 3.1.3.27
   H2O + Phosphatidylglycerophosphate (dihexadec-9-enoyl, n-C16:1) => Phosphatidylglycerol (dihexadec-9-enoyl, n-C16:1) + Phosphate  (periplasm)

73. Phospholipase A1 (phosphatidylglycerol, n-C16:1) (periplasm)
   H2O + Phosphatidylglycerol (dihexadec-9-enoyl, n-C16:1) => 2-Acyl-sn-glycero-3-phosphoglycerol (n-C16:1) + H+ + Hexadecenoate (n-C16:1)  (periplasm)

74. Phosphatidylglycerol phosphate phosphatase (periplasm, n-C18:0), EC 3.1.3.27
   H2O + Phosphatidylglycerophosphate (dioctadecanoyl, n-C18:0) => Phosphatidylglycerol (dioctadecanoyl, n-C18:0) + Phosphate  (periplasm)

75. Phospholipase A1 (phosphatidylglycerol, n-C18:0) (periplasm)
   H2O + Phosphatidylglycerol (dioctadecanoyl, n-C18:0) => 2-Acyl-sn-glycero-3-phosphoglycerol (n-C18:0) + H+ + Octadecanoate (n-C18:0)  (periplasm)

76. Phospholipase A1 (phosphatidylethanolamine, n-C12:0) (periplasm)
   H2O + Phosphatidylethanolamine (didodecanoyl, n-C12:0) => 2-Acyl-sn-glycero-3-phosphoethanolamine (n-C12:0) + Dodecanoate (n-C12:0) + H+  (periplasm)

77. Phospholipase A1 (phosphatidylethanolamine, n-C14:0) (periplasm)
   H2O + Phosphatidylethanolamine (ditetradecanoyl, n-C14:0) => 2-Acyl-sn-glycero-3-phosphoethanolamine (n-C14:0) + H+ + Tetradecanoate (n-C14:0)  (periplasm)

78. Phospholipase A1 (phosphatidylethanolamine, n-C14:1) (periplasm)
   H2O + Phosphatidylethanolamine (ditetradec-7-enoyl, n-C14:1) => 2-Acyl-sn-glycero-3-phosphoethanolamine (n-C14:1) + H+ + Tetradecenoate (n-C14:1)  (periplasm)

79. Phospholipase A1 (phosphatidylethanolamine, n-C16:0) (periplasm), EC 3.1.1.32
   H2O + Phosphatidylethanolamine (dihexadecanoyl, n-C16:0) => 2-Acyl-sn-glycero-3-phosphoethanolamine (n-C16:0) + H+ + Hexadecanoate (n-C16:0)  (periplasm)

80. Phospholipase A1 (phosphatidylethanolamine, n-C16:1) (periplasm)
   H2O + Phosphatidylethanolamine (dihexadec-9enoyl, n-C16:1) => 2-Acyl-sn-glycero-3-phosphoethanolamine (n-C16:1) + H+ + Hexadecenoate (n-C16:1)  (periplasm)

81. Phospholipase A1 (phosphatidylethanolamine, n-C18:0) (periplasm), EC 3.1.1.32
   H2O + Phosphatidylethanolamine (dioctadecanoyl, n-C18:0) => 2-Acyl-sn-glycero-3-phosphoethanolamine (n-C18:0) + H+ + Octadecanoate (n-C18:0)  (periplasm)

82. Phospholipase A1 (phosphatidylethanolamine, n-C18:1) (periplasm)
   H2O + Phosphatidylethanolamine (dioctadec-11-enoyl, n-C18:1) => 2-Acyl-sn-glycero-3-phosphoethanolamine (n-C18:1) + H+ + Octadecenoate (n-C18:1)  (periplasm)

83. Phospholipase A2 (phosphatidate, n-C14:0) (periplasm), EC 3.1.1.4
   H2O + 1,2-ditetradecanoyl-sn-glycerol 3-phosphate => 1-tetradecanoyl-sn-glycerol 3-phosphate + H+ + Tetradecanoate (n-C14:0)  (periplasm)

84. Lysophospholipase L1 (2-acylglycerophosphotidate, n-C14:0) (periplasm), EC 3.1.1.5
   1-tetradecanoyl-sn-glycerol 3-phosphate + H2O => Glycerol 3-phosphate + H+ + Tetradecanoate (n-C14:0)  (periplasm)

85. Phospholipase A2 (phosphatidate, n-C16:0) (periplasm), EC 3.1.1.4
   H2O + 1,2-dihexadecanoyl-sn-glycerol 3-phosphate => 1-hexadecanoyl-sn-glycerol 3-phosphate + H+ + Hexadecanoate (n-C16:0)  (periplasm)

86. Lysophospholipase L1 (2-acylglycerophosphotidate, n-C16:0) (periplasm), EC 3.1.1.5
   1-hexadecanoyl-sn-glycerol 3-phosphate + H2O => Glycerol 3-phosphate + H+ + Hexadecanoate (n-C16:0)  (periplasm)

87. Phospholipase A2 (phosphatidate, n-C18:1) (periplasm)
   H2O + 1,2-dioctadec-11-enoyl-sn-glycerol 3-phosphate => 1-octadec-11-enoyl-sn-glycerol 3-phosphate + H+ + Octadecenoate (n-C18:1)  (periplasm)

88. Lysophospholipase L1 (2-acylglycerophosphotidate, n-C18:1) (periplasm)
   1-octadec-11-enoyl-sn-glycerol 3-phosphate + H2O => Glycerol 3-phosphate + H+ + Octadecenoate (n-C18:1)  (periplasm)

Subsystem: Glycerophospholipid metabolism